Mycobactin biosynthesis in Nocardia pseudobrasiliensis

Class: Siderophore biosynthesis. Proteins placed by automatic annotation (unreviewed entries).

Other members. Genes: DFR76_1311 (A0A370HIV3), DFR76_1312 (A0A370HIY2), DFR76_1272 (A0A370HK14), DFR76_1271 (A0A370HK44), DFR76_1251 (A0A370HK94), DFR76_1252 (A0A370HKB5), DFR76_11687 (A0A370HP51), DFR76_1141 (A0A370HRY9), DFR76_114188 (A0A370HSD9), DFR76_11291 (A0A370HW87), DFR76_11286 (A0A370HWA4), DFR76_112118 (A0A370HX00), DFR76_108401 (A0A370I1D9), DFR76_108402 (A0A370I1F4), DFR76_108458 (A0A370I1K7), DFR76_107360 (A0A370I2L6), DFR76_107361 (A0A370I2N4), DFR76_107408 (A0A370I373), DFR76_107359 (A0A370I4B2), DFR76_104348 (A0A370I797), DFR76_103126 (A0A370I8I2), DFR76_102517 (A0A370IBL0), DFR76_102519 (A0A370IBL6), DFR76_102518 (A0A370IBN0), DFR76_101320 (A0A370IDL4), DFR76_101404 (A0A370IDS6), DFR76_101406 (A0A370IE67)
